Pathway: Lysine biosynthesis - Rhodovastum atsumiense
KEGG pathway rap00300
Organism: Rhodovastum atsumiense (Prokaryotes > Bacteria > Alphaproteobacteria > Rhodovastum)
Derived from the reference map by orthology, which does not show that the pathway is active here.
Class: Metabolism > Amino acid metabolism

## Lysine biosynthesis, succinyl-DAP pathway, aspartate => lysine (module M00016, complete in this genome)
Step 1: L-Aspartate => 4-Phospho-L-aspartate. ATP + L-Aspartate <=> ADP + 4-Phospho-L-aspartate (R00480, EC 2.7.2.4). Catalysed by aspartate kinase: lysC (RHOA_4902).
Step 2: 4-Phospho-L-aspartate => L-Aspartate 4-semialdehyde. L-Aspartate 4-semialdehyde + Orthophosphate + NADP+ <=> 4-Phospho-L-aspartate + NADPH + H+ (R02291, EC 1.2.1.11). Catalysed by aspartate-semialdehyde dehydrogenase: asd (RHOA_3014).
Step 3: L-Aspartate 4-semialdehyde => (2S,4S)-4-Hydroxy-2,3,4,5-tetrahydrodipicolinate. L-Aspartate 4-semialdehyde + Pyruvate <=> (2S,4S)-4-Hydroxy-2,3,4,5-tetrahydrodipicolinate + H2O (R10147, EC 4.3.3.7). Catalysed by 4-hydroxy-tetrahydrodipicolinate synthase: RHOA_2606, RHOA_5136, RHOA_5155, dapA (RHOA_5702).
Step 4: (2S,4S)-4-Hydroxy-2,3,4,5-tetrahydrodipicolinate => 2,3,4,5-Tetrahydrodipicolinate. 2,3,4,5-Tetrahydrodipicolinate + NAD+ + H2O <=> (2S,4S)-4-Hydroxy-2,3,4,5-tetrahydrodipicolinate + NADH + H+ (R04198, EC 1.17.1.8). Catalysed by 4-hydroxy-tetrahydrodipicolinate reductase: dapB (RHOA_2780). Alternatively: 2,3,4,5-Tetrahydrodipicolinate + NADP+ + H2O <=> (2S,4S)-4-Hydroxy-2,3,4,5-tetrahydrodipicolinate + NADPH + H+ (R04199, EC 1.17.1.8). Catalysed by 4-hydroxy-tetrahydrodipicolinate reductase: dapB.
Step 5: 2,3,4,5-Tetrahydrodipicolinate => N-Succinyl-2-L-amino-6-oxoheptanedioate. Succinyl-CoA + 2,3,4,5-Tetrahydrodipicolinate + H2O <=> CoA + N-Succinyl-2-L-amino-6-oxoheptanedioate (R04365, EC 2.3.1.117). Catalysed by 2,3,4,5-tetrahydropyridine-2,6-dicarboxylate N-succinyltransferase: dapD (RHOA_1439).
Step 6: N-Succinyl-2-L-amino-6-oxoheptanedioate <=> N-Succinyl-LL-2,6-diaminoheptanedioate. N-Succinyl-LL-2,6-diaminoheptanedioate + 2-Oxoglutarate <=> N-Succinyl-2-L-amino-6-oxoheptanedioate + L-Glutamate (R04475, EC 2.6.1.17). Catalysed by acetylornithine/N-succinyldiaminopimelate aminotransferase: argD (RHOA_2046); N-succinyldiaminopimelate aminotransferase: ybdL (RHOA_0249), dapC (RHOA_3158).
Step 7: N-Succinyl-LL-2,6-diaminoheptanedioate => LL-2,6-Diaminoheptanedioate. N-Succinyl-LL-2,6-diaminoheptanedioate + H2O <=> Succinate + LL-2,6-Diaminoheptanedioate (R02734, EC 3.5.1.18). Catalysed by succinyl-diaminopimelate desuccinylase: dapE (RHOA_1440).
Step 8: LL-2,6-Diaminoheptanedioate <=> meso-2,6-Diaminoheptanedioate (R02735, EC 5.1.1.7). Catalysed by diaminopimelate epimerase: dapF (RHOA_1633).
Step 9: meso-2,6-Diaminoheptanedioate => L-Lysine. meso-2,6-Diaminoheptanedioate <=> L-Lysine + CO2 (R00451, EC 4.1.1.20). Catalysed by diaminopimelate decarboxylase: lysA (RHOA_1962).

## Further reactions
* 2-Oxoadipate <=> L-2-Aminoadipate. L-2-Aminoadipate + 2-Oxoglutarate <=> 2-Oxoadipate + L-Glutamate (R01939, EC 2.6.1.39). Catalysed by 2-aminoadipate transaminase: RHOA_0240.
* meso-2,6-Diaminoheptanedioate => UDP-N-acetylmuramoyl-L-alanyl-gamma-D-glutamyl-meso-2,6-diaminopimelate. ATP + UDP-N-acetylmuramoyl-L-alanyl-D-glutamate + meso-2,6-Diaminoheptanedioate <=> ADP + Orthophosphate + UDP-N-acetylmuramoyl-L-alanyl-gamma-D-glutamyl-meso-2,6-diaminopimelate (R02788, EC 6.3.2.13). Catalysed by UDP-N-acetylmuramoyl-L-alanyl-D-glutamate--2,6-diaminopimelate ligase: murE (RHOA_0884).
* UDP-N-acetylmuramoyl-L-alanyl-gamma-D-glutamyl-meso-2,6-diaminopimelate => UDP-N-acetylmuramoyl-L-alanyl-D-glutamyl-6-carboxy-L-lysyl-D-alanyl-D-alanine. ATP + UDP-N-acetylmuramoyl-L-alanyl-gamma-D-glutamyl-meso-2,6-diaminopimelate + D-Alanyl-D-alanine <=> ADP + Orthophosphate + UDP-N-acetylmuramoyl-L-alanyl-D-glutamyl-6-carboxy-L-lysyl-D-alanyl-D-alanine (R04617, EC 6.3.2.10). Catalysed by UDP-N-acetylmuramoyl-tripeptide--D-alanyl-D-alanine ligase: murF (RHOA_0885).
* L-Homoserine <=> L-Aspartate 4-semialdehyde. L-Homoserine + NAD+ <=> L-Aspartate 4-semialdehyde + NADH + H+ (R01773, EC 1.1.1.3). Catalysed by homoserine dehydrogenase: hom (RHOA_1058).
* L-Homoserine <=> L-Aspartate 4-semialdehyde. L-Homoserine + NADP+ <=> L-Aspartate 4-semialdehyde + NADPH + H+ (R01775, EC 1.1.1.3). Catalysed by homoserine dehydrogenase: hom.

## Compounds on the reference map, across all species
Acetyl-CoA; 2-Oxoglutarate; L-Lysine; L-Aspartate; L-Homoserine; 2-Oxoadipate; L-Aspartate 4-semialdehyde; N6-(L-1,3-Dicarboxypropyl)-L-lysine; LL-2,6-Diaminoheptanedioate; meso-2,6-Diaminoheptanedioate; L-2-Aminoadipate; (R)-2-Hydroxybutane-1,2,4-tricarboxylate; 4-Phospho-L-aspartate; L-2-Amino-6-oxoheptanedioate; 2,3,4,5-Tetrahydrodipicolinate; (Z)-But-1-ene-1,2,4-tricarboxylate; L-2-Aminoadipate 6-semialdehyde; N6-Acetyl-LL-2,6-diaminoheptanedioate; N-Succinyl-LL-2,6-diaminoheptanedioate; N-Succinyl-2-L-amino-6-oxoheptanedioate; UDP-N-acetylmuramoyl-L-alanyl-gamma-D-glutamyl-meso-2,6-diaminopimelate; UDP-N-acetylmuramoyl-L-alanyl-D-glutamyl-6-carboxy-L-lysyl-D-alanyl-D-alanine; alpha-Aminoadipoyl-S-acyl enzyme; N-Acetyl-L-2-amino-6-oxopimelate; L-2-Aminoadipate adenylate; Homoisocitrate; L-Pyrrolysine; LysW-gamma-L-alpha-aminoadipate; LysW-gamma-L-alpha-aminoadipyl 6-phosphate; LysW-gamma-L-alpha-aminoadipate 6-semialdehyde; LysW-gamma-L-lysine; (2S,4S)-4-Hydroxy-2,3,4,5-tetrahydrodipicolinate; (2R,3R)-3-Methylornithine; (2R,3R)-3-Methylornithinyl-N6-lysine; (2R,3R)-3-Methylglutamyl-5-semialdehyde-N6-lysine

## Modules complete in this genome
* Lysine biosynthesis, succinyl-DAP pathway, aspartate => lysine (M00016)

## Related pathways
* Glycolysis / Gluconeogenesis; Citrate cycle (TCA cycle); Alanine, aspartate and glutamate metabolism; Glycine, serine and threonine metabolism; Lysine degradation; Peptidoglycan biosynthesis; Pyruvate metabolism
